Organism: Amborella trichopoda
Source: MapMan bin assignment (PLAZA 5.0)

Cellulose (41):
ATR0019G057, ATR0057G025, ATR0127G020, ATR0188G024, ATR0315G036, ATR0332G027, ATR0564G413, ATR0564G414, ATR0584G057, ATR0584G065, ATR0584G117, ATR0605G259, ATR0605G312, ATR0618G363, ATR0626G026, ATR0626G160, ATR0633G001, ATR0633G002, ATR0665G043, ATR0684G221, ATR0706G117, ATR0730G189, ATR0730G205, ATR0736G029, ATR0743G153,
ATR0743G204, ATR0757G158, ATR0762G048, ATR0796G284, ATR0810G137, ATR0827G036, ATR0827G064, ATR0827G124, ATR0954G001, ATR1089G164, ATR1096G139, ATR1127G093, ATR1136G100, ATR1136G201, ATR1136G220, ATR1156G075

Casparian strip formation (3):
ATR0580G069 ATR0564G135 ATR0820G292

Hemicellulose (81):
ATR0053G022, ATR0787G132, ATR0564G378, ATR0693G265, ATR0753G134, ATR0693G233, ATR0693G337, ATR1100G016, ATR0681G077, ATR0661G369, ATR0205G005, ATR0594G071, ATR0582G373, ATR0749G097, ATR0706G009, ATR0709G011, ATR0681G296, ATR0626G361, ATR0665G139, ATR0315G049, ATR0796G275, ATR1136G064, ATR0661G365, ATR1153G046, ATR0115G027,
ATR0767G020, ATR0820G225, ATR0706G087, ATR0829G111, ATR0739G195, ATR0559G002, ATR1158G013, ATR1159G034, ATR0580G188, ATR1149G036, ATR0626G308, ATR1153G040, ATR1155G050, ATR1132G006, ATR1089G088, ATR0807G162, ATR1089G147, ATR1098G010, ATR0561G265, ATR1127G063, ATR0322G064, ATR0629G034, ATR1152G084, ATR0757G039, ATR0824G227,
ATR0739G142, ATR0712G071, ATR0794G045, ATR0626G014, ATR1101G042, ATR0171G043, ATR1125G040, ATR0602G136, ATR0594G064, ATR0693G377, ATR0762G014, ATR0661G457, ATR0787G221, ATR0733G208, ATR0681G336, ATR0787G148, ATR0568G231, ATR0693G273, ATR0824G210, ATR0561G017, ATR1089G148, ATR0580G249, ATR0737G044, ATR1153G112, ATR0605G306,
ATR1125G118, ATR0594G233, ATR0580G191, ATR0820G157, ATR0602G044, ATR0661G102

Pectin (100):
ATR0124G025 ATR0476G001 ATR0800G068 ATR0068G056 ATR0021G043 ATR0099G051 ATR0820G038 ATR0800G001 ATR0019G041 ATR0099G090 ATR0736G010 ATR0686G106 ATR0661G010 ATR0099G061 ATR1136G194 ATR0665G507 ATR0087G007 ATR1127G059 ATR0693G321 ATR0559G019 ATR0605G309 ATR0620G047 ATR0561G061 ATR0568G130 ATR0789G088
ATR0693G303 ATR0810G049 ATR0730G185 ATR0681G059 ATR1117G001 ATR0787G028 ATR0329G062 ATR0824G001 ATR0691G216 ATR1127G145 ATR0681G163 ATR0665G215 ATR0730G188 ATR0737G025 ATR0624G113 ATR0820G146 ATR0580G087 ATR0564G291 ATR0945G001 ATR0794G071 ATR0580G058 ATR0602G110 ATR0716G096 ATR0115G027 ATR0099G099
ATR0824G072 ATR0564G483 ATR0796G150 ATR0796G304 ATR0099G038 ATR0564G288 ATR0693G252 ATR0099G097 ATR0088G043 ATR0564G370 ATR0800G033 ATR0329G064 ATR0705G216 ATR0693G441 ATR0693G072 ATR0144G023 ATR0737G063 ATR0099G080 ATR0743G256 ATR1152G033 ATR0053G002 ATR1096G009 ATR0697G172 ATR0796G274 ATR0716G102
ATR0099G059 ATR0564G427 ATR0069G046 ATR0326G009 ATR0807G048 ATR0709G090 ATR0782G016 ATR0787G105 ATR0681G211 ATR0681G255 ATR1120G164 ATR0026G050 ATR0165G007 ATR0332G106 ATR0752G221 ATR0822G001 ATR0796G041 ATR0757G209 ATR0099G076 ATR0099G035 ATR0800G006 ATR0706G240 ATR0109G009 ATR0317G041 ATR0088G031

Proteins (46):
ATR0693G446, ATR0691G040, ATR0665G631, ATR0665G566, ATR0697G102, ATR0654G005, ATR0807G216, ATR0559G070, ATR0661G197, ATR0665G338, ATR0568G062, ATR0824G115, ATR0661G237, ATR0693G297, ATR0564G221, ATR0179G001, ATR0661G277, ATR0654G001, ATR1132G133, ATR0680G012, ATR0661G265, ATR0064G098, ATR0665G177, ATR0580G196, ATR0829G011,
ATR0681G111, ATR0757G219, ATR0665G555, ATR0665G173, ATR0037G020, ATR0665G662, ATR0661G416, ATR0564G030, ATR0068G075, ATR0217G003, ATR0605G017, ATR1120G123, ATR0068G015, ATR0767G141, ATR1127G233, ATR0733G198, ATR0681G250, ATR1131G014, ATR1098G099, ATR0043G005, ATR1127G202

Lignin (23):
ATR0051G067, ATR0307G053, ATR0307G080, ATR0559G132, ATR0559G148, ATR0559G292, ATR0559G345, ATR0580G335, ATR0580G449, ATR0589G021, ATR0661G219, ATR0661G539, ATR0680G365, ATR0712G066, ATR0712G172, ATR0737G147, ATR0739G144, ATR0752G043, ATR0789G109, ATR0789G115, ATR0796G083, ATR0800G139, ATR1154G011

Callose (11):
ATR0057G083, ATR0184G033, ATR0304G018, ATR0568G101, ATR0585G147, ATR0730G113, ATR0737G121, ATR0753G114, ATR0794G031, ATR0807G012, ATR0807G055

Sporopollenin (11):
ATR0001G031 ATR0057G008 ATR0149G007 ATR0582G070 ATR0598G213 ATR0605G034 ATR0618G171 ATR0681G348 ATR0686G142 ATR0751G105 ATR1098G061

Cutin and suberin (27):
ATR0736G159, ATR0602G035, ATR0561G149, ATR0626G131, ATR0559G050, ATR0580G185, ATR0820G170, ATR1149G009, ATR0736G012, ATR0680G323, ATR0582G076, ATR0680G363, ATR0827G177, ATR0582G096, ATR0827G092, ATR0680G224, ATR0620G032, ATR0124G033, ATR0743G095, ATR0320G032, ATR0215G021, ATR0083G022, ATR0068G079, ATR0090G019, ATR0789G125,
ATR0068G068, ATR0820G270

MapMan bin: Cell wall organisation
Identifier: 21
Child terms with annotated genes: Cell wall organisation > cellulose (41); Cell wall organisation > Casparian strip formation (3); Cell wall organisation > hemicellulose (81); Cell wall organisation > pectin (100); Cell wall organisation > cell wall proteins (46); Cell wall organisation > lignin (23); Cell wall organisation > callose (11); Cell wall organisation > sporopollenin (11); Cell wall organisation > cutin and suberin (27)
